Phosphatidylethanolamine biosynthesis in Paenibacillus silvestris

Class: Phospholipid metabolism. Proteins placed by automatic annotation (unreviewed entries).

Other members. Genes: psd (GQF01_28390, A0A6L8V6W9)
